Phytoene biosynthesis in Rhodotorula graminis WP1

Class: Carotenoid biosynthesis. Proteins placed by automatic annotation (unreviewed entries).

Sub-pathway: all-trans-phytoene from geranylgeranyl diphosphate
Step 1 of 1: 15-cis-phytoene synthase (EC 2.5.1.32); lycopene beta-cyclase (EC 5.5.1.19). Genes: RHOBADRAFT_54075 (A0A194S0H1)
  2 (2E,6E,10E)-geranylgeranyl diphosphate = 15-cis-phytoene + 2 diphosphate [RHEA:34475]
  gamma-carotene = all-trans-beta-carotene [RHEA:32239]
  all-trans-lycopene = gamma-carotene [RHEA:32219]
